Pathway: Nucleotide excision repair - Shewanella woodyi
KEGG pathway swd03420
Organism: Shewanella woodyi (Prokaryotes > Bacteria > other Gammaproteobacteria > Shewanella)
Projected from a reference pathway through KEGG orthologs, so not all of it need apply to this organism.
Class: Genetic Information Processing > Replication and repair

Genes
* Swoo_1811: transcription-repair coupling factor [K03723; EC 5.6.2.4]
* Swoo_0638: excinuclease ABC, A subunit [K03701]
* Swoo_2026: ABC transporter related [K03701]
* Swoo_2554: excinuclease ABC, B subunit [K03702]
* Swoo_2151: excinuclease ABC, C subunit [K03703]
* Swoo_4498: DNA helicase II [K03657; EC 5.6.2.4]
* Swoo_0596: conserved hypothetical protein [K03657; EC 5.6.2.4]
* Swoo_0060: DNA polymerase I [K02335; EC 2.7.7.7]
* Swoo_2847: DNA ligase, NAD-dependent [K01972; EC 6.5.1.2]
